One subsystem of EMBL GEMs Corynebacterium urealyticum DSM 7109, a genome-scale metabolic model of Corynebacterium urealyticum DSM 7109: 4 reactions and 1 gene.
The model file names no subsystems; reactions are grouped by the subsystem or pathway that their identifiers have in BiGG, VMH, KEGG or MetaCyc, so a group may be only a fragment of its pathway.

1. DCPDPS
   Farnesyl diphosphate + 7 Isopentenyl diphosphate -> 7 Diphosphate + (E,E,E,E,E,E,E,Z,Z) Decaprenyl diphosphate  (cytosol)

2. UDPDPS2
   Isopentenyl diphosphate + (E,E,E,E,E,E,E,Z,Z) Decaprenyl diphosphate -> Diphosphate + Undecaprenyl diphosphate  (cytosol)
   Genes: CKV82_RS03820 [WP_012360574_1]

3. Decaprenyl synthase, EC 2.5.1.91
   Farnesyl diphosphate + 7 Isopentenyl diphosphate -> 7 Diphosphate + All trans Decaprenyl diphosphate  (cytosol)

4. Undecaprenyl-diphosphate synthase
   Isopentenyl diphosphate + All trans Decaprenyl diphosphate -> Diphosphate + Undecaprenyl diphosphate  (cytosol)
   Genes: CKV82_RS03820 [WP_012360574_1]

Subsystem: Polyprenyl Metabolism